EMBL GEMs Clostridium carboxidivorans P7: Amino acids and related molecules
Organism: Clostridium carboxidivorans P7
9 reactions and 5 genes.
The model file names no subsystems; reactions are grouped by the subsystem or pathway that their identifiers have in BiGG, VMH, KEGG or MetaCyc, so a group may be only a fragment of its pathway.

1. Tetrahydrodipicolinate acetyltransferase, EC 2.3.1.-, 2.3.1.89
   Acetyl-CoA + H2O + 2,3,4,5-Tetrahydrodipicolinate -> CoA + N Acetyl L 2 amino 6 oxopimelate  (cytosol)
   Genes: WP_007060450.1

2. Acetyl L L diaminopimelate aminotransferase
   L-Glutamate + N Acetyl L 2 amino 6 oxopimelate -> 2-Oxoglutarate + N6 Acetyl LL 2 6 diaminopimelate  (cytosol)
   Genes: WP_007062958.1

3. N6 acetyl LL 2 6 diaminoheptanedioate amidohydrolase
   H2O + N6 Acetyl LL 2 6 diaminopimelate <-> LL-2,6-Diaminoheptanedioate + Acetate  (cytosol)

4. Arginase, EC 3.5.3.1
   L-Arginine + H2O -> Urea + L Ornithine  (cytosol)

5. Ornithine carbamoyltransferase, EC 2.1.3.3
   Carbamoyl phosphate + L Ornithine <-> L-Citrulline + H+ + Phosphate  (cytosol)
   Genes: WP_007061000.1

6. O succinylhomoserine lyase  methanethiol, EC 4.2.99.9
   O-Succinyl-L-homoserine + Methanethiol -> H+ + L-Methionine + Succinate  (cytosol)
   Genes: WP_007063615.1

7. L methionine R oxide  H2O2
   Hydrogen peroxide + L-Methionine -> H2O + L methionine R oxide  (cytosol)
   Genes: WP_007060387.1

8. L methionine R oxide reductase  trdrd
   Reduced thioredoxin + L methionine R oxide -> H2O + L-Methionine + Oxidized thioredoxin  (cytosol)
   Genes: WP_007060387.1

9. Tryptophanase  L cysteine, EC 4.4.1.1, 4.4.1.28, 4.4.1.8
   L-Cysteine + H2O -> H+ + Hydrogen sulfide + Ammonium + Pyruvate  (cytosol)
   Genes: WP_007063615.1